Glycine cleavage in Pontivivens ytuae MT2928

Genome GCF_015679265.1 (Alphaproteobacteria); 5 of 5 orthologous groups present.

- GcvP1, Glycine cleavage system protein P (pyridoxal-binding), N-terminal domain (COG0403; EC 1.4.4.2): I0K15_RS07225 (WP_230374326.1, 945 aa)
  N(6)-[(R)-lipoyl]-L-lysyl-[glycine-cleavage complex H protein] + glycine + H(+) = N(6)-[(R)-S(8)-aminomethyldihydrolipoyl]-L-lysyl-[glycine-cleavage complex H protein] + CO2
- GcvP2, Glycine cleavage system protein P (pyridoxal-binding), C-terminal domain (COG1003; EC 1.4.4.2): I0K15_RS07225 (WP_230374326.1, 945 aa)
  N(6)-[(R)-lipoyl]-L-lysyl-[glycine-cleavage complex H protein] + glycine + H(+) = N(6)-[(R)-S(8)-aminomethyldihydrolipoyl]-L-lysyl-[glycine-cleavage complex H protein] + CO2
- GcvT, Glycine cleavage system protein T (aminomethyltransferase) (COG0404; EC 2.1.2.10): I0K15_RS00960 (WP_196103592.1, 367 aa), I0K15_RS02065 (WP_196103799.1, 805 aa), I0K15_RS05420 (WP_196104379.1, 829 aa), I0K15_RS07215 (WP_196104736.1, 361 aa), I0K15_RS14335 (WP_196102188.1, 958 aa), I0K15_RS15120 (WP_196102331.1, 997 aa)
  N(6)-[(R)-S(8)-aminomethyldihydrolipoyl]-L-lysyl-[protein] + (6S)-5,6,7,8-tetrahydrofolate = N(6)-[(R)-dihydrolipoyl]-L-lysyl-[protein] + (6R)-5,10-methylene-5,6,7,8-tetrahydrofolate + NH4(+)
- GcvH, Glycine cleavage system protein H (lipoate-binding) (COG0509): I0K15_RS07220 (WP_196105398.1, 119 aa)
- Lpd, Dihydrolipoyl dehydrogenase (COG1249; EC 1.8.1.4): I0K15_RS05655 (WP_196104425.1, 461 aa), I0K15_RS13635 (WP_196102055.1, 470 aa), I0K15_RS16990 (WP_196102671.1, 450 aa), I0K15_RS17885 (WP_196102837.1, 464 aa)
  N(6)-[(R)-dihydrolipoyl]-L-lysyl-[protein] + NAD(+) = N(6)-[(R)-lipoyl]-L-lysyl-[protein] + NADH + H(+)
